Solute transport > channels > MIP family > plasma membrane intrinsic protein (PIP)
Carica papaya, MapMan bin assignment (PLAZA 5.0)

Identifier: 24.3.1.2
Parent bin: Solute transport > channels > MIP family

Genes assigned to this bin (10):
- Cpa.g.c46788
- Cpa.g.sc102.8
- Cpa.g.sc11.12
- Cpa.g.sc163.11
- Cpa.g.sc19.203
- Cpa.g.sc20.92
- Cpa.g.sc216.6
- Cpa.g.sc53.82
- Cpa.g.sc6.301
- Cpa.g.sc74.5
